# Cell cycle organisation > DNA replication > preinitiation > helicase auxiliary factor (CDT1)

Organism: Petunia axillaris
Source: MapMan bin assignment (PLAZA 5.0)

Genes assigned to this bin (4):
Peaxi162Scf00018g02016, Peaxi162Scf00134g00713, Peaxi162Scf00171g00130, Peaxi162Scf00441g00218

Identifier: 13.2.1.3
Parent bin: Cell cycle organisation > DNA replication > preinitiation
